A KEGG organism pathway
Organism: Phaeobacter porticola (Prokaryotes > Bacteria > Alphaproteobacteria > Phaeobacter)
The steps and any description are KEGG's general ones. This genome's genes are matched to them by orthology.

## Reaction sequence 1
1. Uroporphyrinogen III => Precorrin 2. 2 S-Adenosyl-L-methionine + Uroporphyrinogen III <=> 2 S-Adenosyl-L-homocysteine + Precorrin 2 (R03194, EC 2.1.1.107). Catalysed by uroporphyrin-III C-methyltransferase: cobA1 (PhaeoP97_00774), cobA2 (PhaeoP97_02070).
2. Precorrin 2 => Precorrin 3A. S-Adenosyl-L-methionine + Precorrin 2 <=> S-Adenosyl-L-homocysteine + Precorrin 3A + H+ (R03948, EC 2.1.1.130). Catalysed by precorrin-2/cobalt-factor-2 C20-methyltransferase: cobI (PhaeoP97_00781).
3. Precorrin 3A => Precorrin 3B. Precorrin 3A + Oxygen + NADH + H+ <=> Precorrin 3B + NAD+ + H2O (R05217, EC 1.14.13.83). Catalysed by precorrin-3B synthase: PhaeoP97_00783.
4. Precorrin 3B => Precorrin 4. S-Adenosyl-L-methionine + Precorrin 3B <=> S-Adenosyl-L-homocysteine + Precorrin 4 (R05180, EC 2.1.1.131). Catalysed by precorrin-3B C17-methyltransferase / cobalt-factor III methyltransferase: cobJ (PhaeoP97_00780).
5. Precorrin 4 => Precorrin 5. S-Adenosyl-L-methionine + Precorrin 4 <=> S-Adenosyl-L-homocysteine + Precorrin 5 (R05181, EC 2.1.1.133). Catalysed by precorrin-4/cobalt-precorrin-4 C11-methyltransferase: cobM (PhaeoP97_00776).
6. Precorrin 5 => Precorrin 6X. Precorrin 6X + Acetate + S-Adenosyl-L-homocysteine <=> Precorrin 5 + S-Adenosyl-L-methionine + H2O (R05219, EC 2.1.1.152). Catalysed by precorrin-6A synthase: PhaeoP97_00771.
7. Precorrin 6X => Precorrin 6Y. Precorrin 6Y + NADP+ <=> Precorrin 6X + NADPH + H+ (R05150, EC 1.3.1.54). Catalysed by precorrin-6A/cobalt-precorrin-6A reductase: cobK (PhaeoP97_00779).
8. Precorrin 6Y => Precorrin 8X. 2 S-Adenosyl-L-methionine + Precorrin 6Y <=> 2 S-Adenosyl-L-homocysteine + Precorrin 8X + CO2 (R05149, EC 2.1.1.132). Catalysed by precorrin-6B C5,15-methyltransferase / cobalt-precorrin-6B C5,C15-methyltransferase: cobL (PhaeoP97_00778).
9. Precorrin 8X <=> Hydrogenobyrinate (R05177, EC 5.4.99.61). Catalysed by precorrin-8X/cobalt-precorrin-8 methylmutase: cobH (PhaeoP97_00782).
10. Hydrogenobyrinate => Hydrogenobyrinate a,c diamide. Hydrogenobyrinate + 2 L-Glutamine + 2 ATP + 2 H2O <=> Hydrogenobyrinate a,c diamide + 2 Orthophosphate + 2 L-Glutamate + 2 ADP (R05224, EC 6.3.5.9). Catalysed by cobyrinic acid a,c-diamide synthase: PhaeoP97_00775.
11. Hydrogenobyrinate a,c diamide => Cob(II)yrinate a,c diamide. Hydrogenobyrinate a,c diamide + Cobalt ion + ATP + H2O <=> Cob(II)yrinate a,c diamide + Orthophosphate + ADP + H+ (R05227, EC 6.6.1.2). Catalysed by cobaltochelatase CobN: cobN (PhaeoP97_00784); cobaltochelatase CobS: cobS (PhaeoP97_00948); cobaltochelatase CobT: cobT2 (PhaeoP97_00946).

## Reaction sequence 2
1. Cob(II)yrinate a,c diamide => Adenosyl cobyrinate a,c diamide. 2 ATP + 2 Cob(II)yrinate a,c diamide + [Reduced NADPH---hemoprotein reductase] <=> 2 Triphosphate + 2 Adenosyl cobyrinate a,c diamide + [Oxidized NADPH---hemoprotein reductase] (R12184, EC 2.5.1.17). Catalysed by cob(I)alamin adenosyltransferase: PhaeoP97_00353; cob(I)alamin adenosyltransferase: cobO (PhaeoP97_00788).
2. Adenosyl cobyrinate a,c diamide => Adenosyl cobyrinate hexaamide. Adenosyl cobyrinate a,c diamide + 4 L-Glutamine + 4 ATP + 4 H2O <=> Adenosyl cobyrinate hexaamide + 4 L-Glutamate + 4 Orthophosphate + 4 ADP (R05225, EC 6.3.5.10). Catalysed by adenosylcobyric acid synthase: cobQ (PhaeoP97_02272).
3. Adenosyl cobyrinate hexaamide => Adenosyl cobinamide. ATP + Adenosyl cobyrinate hexaamide + (R)-1-Aminopropan-2-ol <=> ADP + Orthophosphate + Adenosyl cobinamide (R07302, EC 6.3.1.10). Catalysed by cobalamin biosynthesis protein CobC: PhaeoP97_00310; adenosylcobinamide-phosphate synthase: cobD (PhaeoP97_00309).
4. Adenosyl cobinamide => Adenosyl cobinamide phosphate. Adenosyl cobinamide + ATP <=> Adenosyl cobinamide phosphate + ADP (R05221, EC 2.7.1.156). Catalysed by adenosylcobinamide kinase / adenosylcobinamide-phosphate guanylyltransferase: cobP (PhaeoP97_02610). Alternatively: Adenosyl cobinamide + GTP <=> Adenosyl cobinamide phosphate + GDP (R06558, EC 2.7.1.156). Catalysed by adenosylcobinamide kinase / adenosylcobinamide-phosphate guanylyltransferase: cobP.
* Alternative to steps 3-4: Adenosyl cobyrinate hexaamide => Adenosyl cobinamide phosphate. Adenosyl cobyrinate hexaamide + D-1-Aminopropan-2-ol O-phosphate + ATP <=> Adenosyl cobinamide phosphate + ADP + Orthophosphate (R06529, EC 6.3.1.10). Catalysed by cobalamin biosynthesis protein CobC: PhaeoP97_00310; adenosylcobinamide-phosphate synthase: cobD.
5. Adenosyl cobinamide phosphate => Adenosine-GDP-cobinamide. Adenosyl cobinamide phosphate + GTP <=> Adenosine-GDP-cobinamide + Diphosphate (R05222, EC 2.7.7.62). Catalysed by adenosylcobinamide kinase / adenosylcobinamide-phosphate guanylyltransferase: cobP.
6. New starting compound: Dimethylbenzimidazole => N1-(5-Phospho-alpha-D-ribosyl)-5,6-dimethylbenzimidazole. Nicotinate D-ribonucleotide + Dimethylbenzimidazole <=> Nicotinate + N1-(5-Phospho-alpha-D-ribosyl)-5,6-dimethylbenzimidazole + H+ (R04148, EC 2.4.2.21). Catalysed by nicotinate-nucleotide--dimethylbenzimidazole phosphoribosyltransferase: cobT1 (PhaeoP97_02434).
7. N1-(5-Phospho-alpha-D-ribosyl)-5,6-dimethylbenzimidazole => alpha-Ribazole. N1-(5-Phospho-alpha-D-ribosyl)-5,6-dimethylbenzimidazole + H2O <=> alpha-Ribazole + Orthophosphate (R04594, EC 3.1.3.73). Catalysed by alpha-ribazole phosphatase: PhaeoP97_02611.
8. Adenosine-GDP-cobinamide + alpha-Ribazole => Cobamide coenzyme. Cobamide coenzyme + GMP <=> Adenosine-GDP-cobinamide + alpha-Ribazole (R05223, EC 2.7.8.26). Catalysed by adenosylcobinamide-GDP ribazoletransferase: PhaeoP97_02435.

## Reaction sequence 3 (genes listed for only part of it)
1. L-Glutamate => L-Glutamyl-tRNA(Glu). tRNA(Glu) + L-Glutamate + ATP <=> L-Glutamyl-tRNA(Glu) + Diphosphate + AMP (R05578, EC 6.1.1.17). Catalysed by glutamyl-tRNA synthetase: gltX1 (PhaeoP97_01704), gltX2 (PhaeoP97_02587).
2. L-Glutamyl-tRNA(Glu) => (S)-4-Amino-5-oxopentanoate. Reaction R04109. No gene is listed for this step.
3. (S)-4-Amino-5-oxopentanoate => 5-Aminolevulinate. 5-Aminolevulinate <=> (S)-4-Amino-5-oxopentanoate (R02272, EC 5.4.3.8). Catalysed by glutamate-1-semialdehyde 2,1-aminomutase: PhaeoP97_03858.
4. 5-Aminolevulinate => Porphobilinogen. 2 5-Aminolevulinate <=> Porphobilinogen + 2 H2O (R00036, EC 4.2.1.24). Catalysed by porphobilinogen synthase: hemB (PhaeoP97_01487).
5. Porphobilinogen => Hydroxymethylbilane. 4 Porphobilinogen + H2O <=> Hydroxymethylbilane + 4 Ammonia (R00084, EC 2.5.1.61). Catalysed by hydroxymethylbilane synthase: PhaeoP97_00511.
6. Hydroxymethylbilane => Uroporphyrinogen III. Hydroxymethylbilane <=> Uroporphyrinogen III + H2O (R03165, EC 4.2.1.75). Catalysed by uroporphyrinogen-III synthase: PhaeoP97_03396.
7. Uroporphyrinogen III => Coproporphyrinogen III. Uroporphyrinogen III <=> Coproporphyrinogen III + 4 CO2 (R03197, EC 4.1.1.37). Catalysed by uroporphyrinogen decarboxylase: hemE (PhaeoP97_00512).
8. Coproporphyrinogen III => Protoporphyrinogen IX. Coproporphyrinogen III + Oxygen <=> Protoporphyrinogen IX + 2 CO2 + 2 H2O (R03220, EC 1.3.3.3). Catalysed by coproporphyrinogen III oxidase: hemF (PhaeoP97_00509). Alternatively: Coproporphyrinogen III + 2 S-Adenosyl-L-methionine <=> Protoporphyrinogen IX + 2 CO2 + 2 L-Methionine + 2 5'-Deoxyadenosine (R06895, EC 1.3.98.3). Catalysed by oxygen-independent coproporphyrinogen III oxidase: hemN1 (PhaeoP97_00266).
9. Protoporphyrinogen IX => Protoporphyrin. Protoporphyrinogen IX + 3 Acceptor <=> Protoporphyrin + 3 Reduced acceptor (R12605, EC 1.3.99.-). Catalysed by protoporphyrinogen IX oxidase: PhaeoP97_03434.
10. Protoporphyrin => Heme. Protoporphyrin + Fe2+ <=> Heme + 2 H+ (R00310, EC 4.98.1.1). Catalysed by protoporphyrin/coproporphyrin ferrochelatase: hemH (PhaeoP97_03474).

## Reaction sequence 4 (genes listed for only part of it)
1. Uroporphyrinogen III => Precorrin 2. Reaction R03194 (cobA1, cobA2), as in step 1 of reaction sequence 1.
2. Precorrin 2 => Sirohydrochlorin. Reaction R03947. No gene is listed for this step.
3. Sirohydrochlorin => Cobalt-sirohydrochlorin. Reaction R05807. No gene is listed for this step.
4. Cobalt-sirohydrochlorin => Cobalt-factor III. Cobalt-sirohydrochlorin + S-Adenosyl-L-methionine <=> Cobalt-factor III + S-Adenosyl-L-homocysteine (R05808, EC 2.1.1.151). Catalysed by precorrin-2/cobalt-factor-2 C20-methyltransferase: cobI.
5. Cobalt-factor III => Cobalt-precorrin 4. S-Adenosyl-L-methionine + Cobalt-factor III + Reduced acceptor <=> S-Adenosyl-L-homocysteine + Cobalt-precorrin 4 + Acceptor (R11580, EC 2.1.1.272). Catalysed by precorrin-3B C17-methyltransferase / cobalt-factor III methyltransferase: cobJ.
6. Cobalt-precorrin 4 => Cobalt-precorrin 5A. Cobalt-precorrin 4 + S-Adenosyl-L-methionine <=> Cobalt-precorrin 5A + S-Adenosyl-L-homocysteine (R05810, EC 2.1.1.271). Catalysed by precorrin-4/cobalt-precorrin-4 C11-methyltransferase: cobM.
7. Cobalt-precorrin 5A => Cobalt-precorrin 5B. Cobalt-precorrin 5A + H2O <=> Cobalt-precorrin 5B + Acetaldehyde (R07772, EC 3.7.1.12). Catalysed by cobalt-precorrin 5A hydrolase: PhaeoP97_00777.
8. Cobalt-precorrin 5B => Cobalt-precorrin 6. Reaction R07773. No gene is listed for this step.
9. Cobalt-precorrin 6 => Cobalt-dihydro-precorrin 6. Cobalt-precorrin 6 + NADH + H+ <=> Cobalt-dihydro-precorrin 6 + NAD+ (R05812, EC 1.3.1.106). Catalysed by precorrin-6A/cobalt-precorrin-6A reductase: cobK.
10. Cobalt-dihydro-precorrin 6 => Cobalt-precorrin 7. Cobalt-dihydro-precorrin 6 + S-Adenosyl-L-methionine <=> Cobalt-precorrin 7 + S-Adenosyl-L-homocysteine + CO2 (R07774, EC 2.1.1.196). Catalysed by precorrin-6B C5,15-methyltransferase / cobalt-precorrin-6B C5,C15-methyltransferase: cobL.
11. Cobalt-precorrin 7 => Cobalt-precorrin 8. Cobalt-precorrin 7 + S-Adenosyl-L-methionine <=> Cobalt-precorrin 8 + S-Adenosyl-L-homocysteine (R07775, EC 2.1.1.289). Catalysed by precorrin-6B C5,15-methyltransferase / cobalt-precorrin-6B C5,C15-methyltransferase: cobL.
12. Cobalt-precorrin 8 <=> Cobyrinate (R05814, EC 5.4.99.60). Catalysed by precorrin-8X/cobalt-precorrin-8 methylmutase: cobH.
13. Cobyrinate => Cob(II)yrinate a,c diamide. Cobyrinate + 2 L-Glutamine + 2 ATP + 2 H2O <=> Cob(II)yrinate a,c diamide + 2 L-Glutamate + 2 ADP + 2 Orthophosphate (R05815, EC 6.3.5.11). Catalysed by cobyrinic acid a,c-diamide synthase: PhaeoP97_00775.

## Further reactions
* Coproporphyrin III => Fe-coproporphyrin III. Fe-coproporphyrin III + 2 H+ <=> Coproporphyrin III + Fe2+ (R11329, EC 4.99.1.9). Catalysed by protoporphyrin/coproporphyrin ferrochelatase: hemH.
* Glycine => 5-Aminolevulinate. Succinyl-CoA + Glycine <=> 5-Aminolevulinate + CoA + CO2 (R00830, EC 2.3.1.37). Catalysed by 5-aminolevulinate synthase: hemA (PhaeoP97_02036).
* Cob(I)yrinate a,c diamide => Adenosyl cobyrinate a,c diamide. Cob(I)yrinate a,c diamide + ATP <=> Adenosyl cobyrinate a,c diamide + Triphosphate (R05220, EC 2.5.1.17). Catalysed by cob(I)alamin adenosyltransferase: PhaeoP97_00353; cob(I)alamin adenosyltransferase: cobO.
* Uroporphyrinogen I => Coproporphyrinogen I. Uroporphyrinogen I <=> Coproporphyrinogen I + 4 CO2 (R04972, EC 4.1.1.37). Catalysed by uroporphyrinogen decarboxylase: hemE.
* Heme => Heme O. Heme + H2O + trans,trans-Farnesyl diphosphate <=> Heme O + Diphosphate (R07411, EC 2.5.1.141). Catalysed by heme o synthase: ctaB (PhaeoP97_02729).
* Heme O => Heme A. Heme O + H2O + 2 Acceptor <=> Heme A + 2 Reduced acceptor (R07412, EC 1.17.99.9). Catalysed by heme a synthase: ctaA (PhaeoP97_01508).
* Cob(I)alamin => Cobamide coenzyme. ATP + Cob(I)alamin <=> Triphosphate + Cobamide coenzyme (R01492, EC 2.5.1.17). Catalysed by cob(I)alamin adenosyltransferase: PhaeoP97_00353; cob(I)alamin adenosyltransferase: cobO.
* Cobinamide => Adenosyl cobinamide. ATP + Cobinamide <=> Triphosphate + Adenosyl cobinamide (R07268, EC 2.5.1.17). Catalysed by cob(I)alamin adenosyltransferase: PhaeoP97_00353; cob(I)alamin adenosyltransferase: cobO.

## Compounds on the reference map, across all species
L-Glutamate; Heme; Glycine; L-Threonine; Cobamide coenzyme; 5-Aminolevulinate; Bilirubin; Biliverdin; Cytochrome c; Cob(II)alamin; Siroheme; Cob(I)alamin; Porphobilinogen; Aquacob(III)alamin; Hydroxymethylbilane; Uroporphyrinogen III; Protoporphyrinogen IX; Hemoglobin; Chlorophyllide; Protoporphyrin; Precorrin 2; Uroporphyrin III; 4,5-Dioxopentanoate; Cyanocobalamin; Protochlorophyllide; L-Glutamyl-tRNA(Glu); Transferrin[Fe(II)]2; Dimethylbenzimidazole; Transferrin[Fe(III)]2; (R)-1-Aminopropan-2-ol; Coproporphyrinogen III; Aminoimidazole ribotide; Magnesium protoporphyrin; (S)-4-Amino-5-oxopentanoate; D-1-Aminopropan-2-ol O-phosphate; Magnesium protoporphyrin monomethyl ester; N1-(5-Phospho-alpha-D-ribosyl)-5,6-dimethylbenzimidazole; Chlorophyll a; Chlorophyll b; Uroporphyrinogen I; Uroporphyrin I; Coproporphyrinogen I; Coproporphyrin I; Coproporphyrin III; Precorrin 3A; Cobyrinate; Cobinamide; alpha-Ribazole; Coenzyme F430; Sirohydrochlorin; Apoferritin; Apotransferrin; Oxyhemoglobin; Myoglobin; Cytochrome a; Catalase; Peroxidase; (3Z)-Phycocyanobilin; Bilirubin beta-diglucuronide; L-Urobilinogen; I-Urobilinogen; D-Urobilinogen; L-Urobilin; Urobilin; D-Urobilin; Pheophytin a; Bacteriopheophytin; (3Z)-Phycoerythrobilin; (3Z)-Phytochromobilin; Precorrin 6Y; Precorrin 6X; Hydrogenobyrinate; Precorrin 3B; Precorrin 4; Precorrin 8X; Precorrin 5; Hydrogenobyrinate a,c diamide; Cob(II)yrinate a,c diamide; Cob(I)yrinate a,c diamide; Adenosyl cobyrinate a,c diamide; Adenosyl cobyrinate hexaamide; Adenosyl cobinamide; Adenosyl cobinamide phosphate; Adenosine-GDP-cobinamide; Bacteriochlorophyll a; Bacteriochlorophyll b; Cobalt-sirohydrochlorin; Cobalt-precorrin 4; Cobalt-precorrin 6; Cobalt-dihydro-precorrin 6; Cobalt-precorrin 8; 15,16-Dihydrobiliverdin; 13(1)-Hydroxy-magnesium-protoporphyrin IX 13-monomethyl ester; 13(1)-Oxo-magnesium-protoporphyrin IX 13-monomethyl ester; Divinylprotochlorophyllide; Divinyl chlorophyllide a; Divinylchlorophyll a; Zn-Bacteriochlorophyll a; L-Threonine O-3-phosphate; Fe2+; Fe3+; Heme A; Heme O; Cobalt-precorrin 5A; Cobalt-precorrin 5B; Cobalt-precorrin 7; 7(1)-Hydroxychlorophyllide a; Chlorophyllide b; Cobalt-factor III; Pheophorbide a; Red chlorophyll catabolite; Pyropheophorbide a; Primary fluorescent chlorophyll catabolite; 7(1)-Hydroxychlorophyll a; 3-Vinylbacteriochlorophyllide a; 3-Hydroxyethylbacteriochlorophyllide a; 3-Hydroxyethylchlorophyllide a; Bacteriochlorophyllide a; Bacteriochlorophyllide b; 8-Ethyl-12-methyl-3-vinylbacteriochlorophyllide d; Bacteriochlorophyllide d; Bacteriochlorophyllide c; Bacteriochlorophyll d; Bacteriochlorophyll c; Ferritin; 5-Oxo-delta-bilirubin; Geranylgeranyl bacteriochlorophyllide a; Fe-coproporphyrin III; 8,12-Diethyl-3-vinylbacteriochlorophyllide d; 12-Ethyl-8-propyl-3-vinylbacteriochlorophyllide d; 12-Ethyl-8-isobutyl-3-vinylbacteriochlorophyllide d; 8-Ethyl-12-methylbacteriochlorophyllide d; 8,12-Diethylbacteriochlorophyllide d; 12-Ethyl-8-propylbacteriochlorophyllide d; 12-Ethyl-8-isobutylbacteriochlorophyllide d; Geranylgeranyl bacteriochlorophyllide b; Nickel-sirohydrochlorin; Nickel-sirohydrochlorin a,c-diamide; 15,17(3)-Seco-F430-17(3)-acid; Bacteriochlorophyllide e; Biliverdin-IX-delta; Biliverdin-IX-beta; 5-Hydroxybenzimidazole; 12,18-Didecarboxysiroheme; Dihydro-heme d1; Heme d1; 5-Methoxybenzimidazole; 5-Methoxy-6-methylbenzimidazole

This pathway is Porphyrin metabolism - Phaeobacter porticola.
KEGG pathway php00860
Class: Metabolism > Metabolism of cofactors and vitamins

Porphyrins are a group of chemical compounds with the backbone ring structure consisting of four linked pyrrole units. Metal complexes of porphyrins, as well as those of corrinoids with the one-carbon shorter ring structure, play important biological roles. They include iron-containing heme, magnesium-containing chlorophyll, nickel-containing coenzyme F430 and cobalt-containing cobamide (such as vitamin B12 coenzyme) as shown in this map.

## Modules complete in this genome
* Cobalamin biosynthesis, cobyrinate a,c-diamide => cobalamin (M00122)
* Cobalamin biosynthesis, aerobic, uroporphyrinogen III => precorrin 2 => cobyrinate a,c-diamide (M00925)

## Related pathways
* Purine metabolism; Alanine, aspartate and glutamate metabolism; Glycine, serine and threonine metabolism; Riboflavin metabolism
